MapMan bin: RNA biosynthesis > transcriptional activation > bZIP superfamily > TGA transcription factor activity
Species: Arabidopsis thaliana
Database: MapMan bin assignment (Mercator4 X4, Ensembl Plants 39)
Identifier: 15.7.4.7
Parent bin: RNA biosynthesis > transcriptional activation > bZIP superfamily
Child terms with annotated genes: RNA biosynthesis > transcriptional activation > bZIP superfamily > TGA transcription factor activity > TGA transcription factor (10); RNA biosynthesis > transcriptional activation > bZIP superfamily > TGA transcription factor activity > BOP transcriptional co-activator (1)

RNA biosynthesis > transcriptional activation > bZIP superfamily > TGA transcription factor activity > TGA transcription factor (10):
AHBP-1B OBF5 PAN TGA1 TGA10 TGA3 TGA4 TGA6 TGA7 TGA9

RNA biosynthesis > transcriptional activation > bZIP superfamily > TGA transcription factor activity > BOP transcriptional co-activator (1):
BOP1
